XMP biosynthesis via de novo pathway in Brenthis ino

Class: Purine metabolism. Proteins placed by automatic annotation (unreviewed entries).

Sub-pathway: XMP from IMP
Step 1 of 1: IMP dehydrogenase (EC 1.1.1.205). Genes: BINO364_LOCUS7580 (A0A8J9VFB4)
  IMP + NAD(+) + H2O = XMP + NADH + H(+) [RHEA:11708]
